stellatic acid biosynthesis in Chrysoparadoxa australica
Subsystem of phaeogem Chrysoparadoxa australica, a genome-scale metabolic model of Chrysoparadoxa australica. It holds 3 reactions and 30 genes.

reaction | equation | compartment | EC | gene rule | PMID
Dimethylallyl-diphosphate:isopentenyl-diphosphate | prenyl diphosphate + 3-methylbut-3-en-1-yl diphosphate → geranyl diphosphate + diphosphate | cytosol | - | (C_australica_Contig_438_1_4) or (C_australica_Contig_907_5_1) or (C_australica_Contig_62_5_1) or (C_australica_Contig_415_6_1) or (C_australica_Contig_798_5_1) or (C_australica_Contig_247_2_2) or (C_australica_Contig_2133_2_1) or (C_australica_Contig_2350_1_1) or (C_australica_Contig_434_6_1) or (C_australica_Contig_52_12_7) or (C_australica_Contig_833_1_1) or (C_australica_Contig_365_2_1) or (C_australica_Contig_6777_1_1 and C_australica_Contig_14380_1_1 and C_australica_Contig_18857_1_1 and C_australica_Contig_5199_1_1) or (C_australica_Contig_1134_4_3) or (C_australica_Contig_887_1_3) or (C_australica_Contig_18857_1_1 and C_australica_Contig_6777_1_1 and C_australica_Contig_14380_1_1 and C_australica_Contig_5199_1_1 and C_australica_Contig_2478_1_1) or (C_australica_Contig_21208_1_1) or (C_australica_Contig_14927_1_1) or (C_australica_Contig_1213_5_1) or (C_australica_Contig_14927_1_1 and C_australica_Contig_798_5_1) or (C_australica_Contig_6777_1_1) or (C_australica_Contig_18293_1_1 and C_australica_Contig_2626_1_1) or (C_australica_Contig_18293_1_1 and C_australica_Contig_2626_1_1 and C_australica_Contig_1120_4_1) or (C_australica_Contig_6777_1_1 and C_australica_Contig_14380_1_1 and C_australica_Contig_18857_1_1) or (C_australica_Contig_18293_1_1) or (C_australica_Contig_5199_1_1) or (C_australica_Contig_1045_2_7) or (C_australica_Contig_2133_2_1 and C_australica_Contig_21208_1_1) or (C_australica_Contig_478_1_3) or (C_australica_Contig_1203_2_1) or (C_australica_Contig_17942_1_1) or (C_australica_Contig_12764_1_1) | -
Geranyl-diphosphate:isopentenyl-diphosphate geranyltrans-transferase | geranyl diphosphate + 3-methylbut-3-en-1-yl diphosphate → (2E,6E)-farnesyl diphosphate + diphosphate | cytosol | - | (C_australica_Contig_247_2_2) or (C_australica_Contig_62_5_1) or (C_australica_Contig_5199_1_1) or (C_australica_Contig_415_6_1) or (C_australica_Contig_6777_1_1 and C_australica_Contig_14380_1_1 and C_australica_Contig_18857_1_1 and C_australica_Contig_5199_1_1) or (C_australica_Contig_18857_1_1 and C_australica_Contig_6777_1_1 and C_australica_Contig_14380_1_1 and C_australica_Contig_5199_1_1 and C_australica_Contig_2478_1_1) or (C_australica_Contig_6777_1_1) or (C_australica_Contig_6777_1_1 and C_australica_Contig_14380_1_1 and C_australica_Contig_18857_1_1) | -
trans,trans-Farnesyl-diphosphate:isopentenyl-diphosphate | (2E,6E)-farnesyl diphosphate + 3-methylbut-3-en-1-yl diphosphate → geranylgeranyl diphosphate + diphosphate | cytosol | - | (C_australica_Contig_6777_1_1 and C_australica_Contig_14380_1_1 and C_australica_Contig_18857_1_1) or (C_australica_Contig_247_2_2) or (C_australica_Contig_18293_1_1) or (C_australica_Contig_1134_4_3) or (C_australica_Contig_833_1_1) or (C_australica_Contig_365_2_1) or (C_australica_Contig_18857_1_1 and C_australica_Contig_6777_1_1 and C_australica_Contig_14380_1_1 and C_australica_Contig_5199_1_1 and C_australica_Contig_2478_1_1) or (C_australica_Contig_18293_1_1 and C_australica_Contig_2626_1_1 and C_australica_Contig_1120_4_1) or (C_australica_Contig_415_6_1) or (C_australica_Contig_6777_1_1 and C_australica_Contig_14380_1_1 and C_australica_Contig_18857_1_1 and C_australica_Contig_5199_1_1) or (C_australica_Contig_18293_1_1 and C_australica_Contig_2626_1_1) or (C_australica_Contig_5199_1_1) or (C_australica_Contig_6777_1_1) | -

Genes: C_australica_Contig_6777_1_1, C_australica_Contig_14380_1_1, C_australica_Contig_18857_1_1, C_australica_Contig_247_2_2, C_australica_Contig_18293_1_1, C_australica_Contig_1134_4_3, C_australica_Contig_833_1_1, C_australica_Contig_365_2_1, C_australica_Contig_5199_1_1, C_australica_Contig_2478_1_1, C_australica_Contig_2626_1_1, C_australica_Contig_1120_4_1, C_australica_Contig_415_6_1, C_australica_Contig_62_5_1, C_australica_Contig_438_1_4, C_australica_Contig_907_5_1, C_australica_Contig_798_5_1, C_australica_Contig_2133_2_1, C_australica_Contig_2350_1_1, C_australica_Contig_434_6_1, C_australica_Contig_52_12_7, C_australica_Contig_887_1_3, C_australica_Contig_21208_1_1, C_australica_Contig_14927_1_1, C_australica_Contig_1213_5_1, C_australica_Contig_1045_2_7, C_australica_Contig_478_1_3, C_australica_Contig_1203_2_1, C_australica_Contig_17942_1_1, C_australica_Contig_12764_1_1